Organism: Cyanidioschyzon merolae

Inferred computationally, by protein orthology, from the curated rice pathway; names of forms and residue numbers follow that pathway's proteins.

Steps (the source gives no order; links and order are inferred where one step's product is used by another):

Step 1. 1,3-bisphospho-D-glycerate + ADP <=> 3-phosphoglycerate + ATP
Reaction: 3PG + ATP → ADP + 1,3-Bisphospho-D-glycerate
Takes place in: plastid stroma
Enzyme or catalyst: CYME_CMJ305C, phosphoglycerate kinase activity (EC 2.7.2.3)
Where:
  3PG = 3-phosphonato-D-glycerate(3-)
  1,3-Bisphospho-D-glycerate = 3-phosphonato-D-glyceroyl phosphate(4-)
Next: step 2

Step 2. Glyceraldehyde-3-phosphate dehydrogenase (NAD(P)) (phosphorylating)
Reaction: 1,3-Bisphospho-D-glycerate + NAD(P)H → D-glyceraldehyde-3-phosphate + NAD(P)+ + Pi
Takes place in: plastid stroma
Enzyme or catalyst: CYME_CMJ042C, glyceraldehyde-3-phosphate dehydrogenase (phosphorylating, [NAD(P)+] ) activity (EC 1.2.1.59)
Where:
  NAD(P)H = any of NADH, NADPH
  D-glyceraldehyde-3-phosphate = glyceraldehyde 3-phosphate
  NAD(P)+ = any of NAD+, NADP+
Follows, from another pathway: 1,3-bisphospho-D-glycerate + ADP <=> 3-phosphoglycerate + ATP [cytosol]
Next: step 8, step 3, step 4, step 6

Step 3. D-glyceraldehyde 3-phosphate <=> dihydroxyacetone phosphate
Reaction: D-glyceraldehyde-3-phosphate → DHAP
Takes place in: plastid stroma
Enzyme or catalyst: CYME_CMQ172C, triose-phosphate isomerase activity (EC 5.3.1.1)
Where:
  DHAP = glycerone phosphate(2-)
Follows, from another pathway: Fructose 1,6-bisphosphate <=> dihydroxyacetone phosphate + glyceraldehyde 3-phosphate [cytosol]
Next: step 4

Step 4. Fructose 1,6-bisphosphate <=> dihydroxyacetone phosphate + glyceraldehyde 3-phosphate
Reaction: DHAP + D-glyceraldehyde-3-phosphate → D-Fructose 1,6-bisphosphate
Takes place in: plastid stroma
Enzyme or catalyst: fructose-bisphospate aldolase, fructose-bisphosphate aldolase activity (EC 4.1.2.13)
Where:
  D-Fructose 1,6-bisphosphate = beta-D-fructofuranose 1,6-bisphosphate(4-)
  fructose-bisphospate aldolase = any of CYME_CMI049C, CYME_CME145C
Next: step 5

Step 5. Fructose-bisphosphatase
Reaction: D-Fructose 1,6-bisphosphate + H2O → Fru(6)P + Pi
Takes place in: plastid stroma
Enzyme or catalyst: CYME_CMO245C, fructose 1,6-bisphosphate 1-phosphatase activity (EC 3.1.3.11)
Where:
  Fru(6)P = D-fructofuranose 6-phosphate(2-)
Follows, from another pathway: Fructose 1,6-bisphosphate <=> dihydroxyacetone phosphate + glyceraldehyde 3-phosphate [cytosol]
Next: step 6

Step 6. Transketolase
Reaction: Fru(6)P + D-glyceraldehyde-3-phosphate → D-xylulose-5-phosphate + D-erythrose-4-phosphate
Takes place in: plastid stroma
Enzyme or catalyst: Homologues of transketolase (LOC_OS06G04270.1), transketolase activity (EC 2.2.1.1)
Where:
  Homologues of transketolase (LOC_OS06G04270.1) = any of CYME_CMO121C, CMO128C
Next: step 9

Step 7. Sedoheptulose-bisphosphatase
Reaction: H2O + D-sedoheptulose-1,7-bisphosphate → Pi + D-sedoheptulose-7-phosphate
Takes place in: plastid stroma
Enzyme or catalyst: CYME_CMI196C, sedoheptulose-bisphosphatase activity (EC 3.1.3.37)
Where:
  D-sedoheptulose-1,7-bisphosphate = sedoheptulose 1,7-bisphosphate(4-)
  D-sedoheptulose-7-phosphate = sedoheptulose 7-phosphate(2-)
Next: step 8

Step 8. Transketolase
Reaction: D-glyceraldehyde-3-phosphate + D-sedoheptulose-7-phosphate → D-ribose-5-phosphate + D-xylulose-5-phosphate
Takes place in: plastid stroma
Enzyme or catalyst: Homologues of transketolase (LOC_OS06G04270.1), transketolase activity (EC 2.2.1.1)
Where:
  D-ribose-5-phosphate = aldehydo-D-ribose 5-phosphate
Next: step 9, step 10

Step 9. ribulose phosphate 3-epimerase
Reaction: D-xylulose-5-phosphate → D-ribulose-5-phosphate
Takes place in: plastid stroma
Enzyme or catalyst: ribulose-phosphate 3-epimerase, D-ribulose-phosphate 3-epimerase activity (EC 5.1.3.1)
Where:
  ribulose-phosphate 3-epimerase = any of CYME_CMO229C, Homologues of ribulose-phosphate 3-epimerase (LOC_OS03G07300.1)
  Homologues of ribulose-phosphate 3-epimerase (LOC_OS03G07300.1) = any of CYME_CMI084C, CYME_CMT633C
Next: step 11

Step 10. Ribose 5-phosphate epimerase
Reaction: D-ribose-5-phosphate → D-ribulose-5-phosphate
Takes place in: plastid stroma
Enzyme or catalyst: CYME_CMO291C, ribose-5-phosphate isomerase activity (EC 5.3.1.6)
Next: step 11

Step 11. Phosphoribulokinase
Reaction: D-ribulose-5-phosphate + ATP → D-ribulose-1,5-bisphosphate + ADP
Takes place in: plastid stroma
Enzyme or catalyst: CYME_CMF117C, phosphoribulokinase activity (EC 2.7.1.19)
Where:
  D-ribulose-1,5-bisphosphate = D-ribose 1,5-bisphosphate

Participating genes (14): CMO128C, CYME_CME145C, CYME_CMF117C, CYME_CMI049C, CYME_CMI084C, CYME_CMI196C, CYME_CMJ042C, CYME_CMJ305C, CYME_CMO121C, CYME_CMO229C, CYME_CMO245C, CYME_CMO291C, CYME_CMQ172C, CYME_CMT633C

These steps make up the pathway: Calvin cycle
Plant Reactome R-CME-1119519; GO: reductive pentose-phosphate cycle (GO:0019253)

Parent pathway: Carbohydrate metabolism